1,6-anhydro-N-acetylmuramate degradation in Aurantimonas aggregata

Class: Amino-sugar metabolism. Proteins placed by automatic annotation (unreviewed entries).

Member: anhydro-N-acetylmuramic acid kinase (EC 2.7.1.170). Genes: anmK (GTW51_18260, A0A6L9MLC1)
  1,6-anhydro-N-acetyl-beta-muramate + ATP + H2O = N-acetyl-D-muramate 6-phosphate + ADP + H(+) [RHEA:24952]
